One subsystem of AGORA2 Ruminococcus gauvreauii DSM 19829, a genome-scale metabolic model of Ruminococcus gauvreauii DSM 19829, version 2.01: 5 reactions and 1 gene.

1. 2-succinyl-5-enolpyruvyl-6-hydroxy-3-cyclohexene-1-carboxylic-acid synthase, EC 2.2.1.9
   2-Oxoglutarate + H+ + Isochorismate → 2-Succinyl-5-enolpyruvyl-6-hydroxy-3-cyclohexene-1-carboxylate + CO2  (cytosol)
   Genes: g.207264.CDS.1922

2. S-adenosylmethione:2-demthylmenaquinole methyltransferase (menaquinone 8), EC 2.1.1.163
   2-Demethylmenaquinol 8 + S-Adenosyl-L-methionine → S-Adenosyl-L-homocysteine + H+ + Menaquinol 8  (cytosol)

3. S-adenosylmethione:2-demthylmenaquinone methyltransferase (menaquinone 7), reversed, EC 2.1.1.163
   S-Adenosyl-L-homocysteine + H+ + Menaquinone 7 → 2-Demethylmenaquinone 7 + S-Adenosyl-L-methionine  (cytosol)

4. 1,4-dihydroxy-2-naphthoate polyprenyltransferase, EC 2.5.1.74
   2-Demethylmenaquinone 7 + CO2 + NADH + Diphosphate → 1,4-Dihydroxy-2-naphthoate + all-trans-Heptaprenyl diphosphate + NAD+  (cytosol)

5. 1,4-dihydroxy-2-naphthoate octaprenyltransferase, EC 2.5.1.74
   1,4-Dihydroxy-2-naphthoate + H+ + all-trans-Octaprenyl diphosphate → 2-Demethylmenaquinol 8 + CO2 + Diphosphate  (cytosol)

Subsystem: Ubiquinone and other terpenoid-quinone biosynthesis